L-isoleucine biosynthesis in Bradyrhizobium archetypum

Class: Amino-acid biosynthesis. Proteins placed by automatic annotation (unreviewed entries).

Sub-pathway: 2-oxobutanoate from pyruvate
Step 1 of 3: (R)-citramalate synthase (EC 2.3.3.21). Genes: HCN50_19880 (A0A7Y4H6A9)
  pyruvate + acetyl-CoA + H2O = (3R)-citramalate + CoA + H(+) [RHEA:19045]

Sub-pathway: L-isoleucine from 2-oxobutanoate
Step 1 of 4: acetolactate synthase (EC 2.2.1.6). Genes: HCN50_14880 (A0A7Y4M294), ilvN (HCN50_14890, A0A7Y4M2Z9)
  2 pyruvate + H(+) = (2S)-2-acetolactate + CO2 [RHEA:25249]
Step 2 of 4: ketol-acid reductoisomerase (NADP(+)) (EC 1.1.1.86); ketol-acid reductoisomerase [NAD(P)(+)] (EC 1.1.1.383). Genes: ilvC (HCN50_14910, A0A7Y4H552)
  (2R)-2,3-dihydroxy-3-methylbutanoate + NADP(+) = (2S)-2-acetolactate + NADPH + H(+) [RHEA:22068]
  (2R,3R)-2,3-dihydroxy-3-methylpentanoate + NADP(+) = (S)-2-ethyl-2-hydroxy-3-oxobutanoate + NADPH + H(+) [RHEA:13493]
Step 3 of 4: dihydroxy-acid dehydratase (EC 4.2.1.9). Genes: ilvD (HCN50_15495, A0A7Y4M2D2)
  (2R)-2,3-dihydroxy-3-methylbutanoate = 3-methyl-2-oxobutanoate + H2O [RHEA:24809]
  (2R,3R)-2,3-dihydroxy-3-methylpentanoate = (S)-3-methyl-2-oxopentanoate + H2O [RHEA:27694]
Step 3 of 4: dihydroxy-acid dehydratase (EC 4.2.1.9). Genes: ilvD (HCN50_09895, A0A7Y4H3C7), ilvD (HCN50_29280, A0A7Y4M5M9)
  (2R,3R)-2,3-dihydroxy-3-methylpentanoate = (S)-3-methyl-2-oxopentanoate + H2O [RHEA:27694]
  (2R)-2,3-dihydroxy-3-methylbutanoate = 3-methyl-2-oxobutanoate + H2O [RHEA:24809]
Step 4 of 4: branched-chain-amino-acid transaminase (EC 2.6.1.42). Genes: HCN50_13160 (A0A7Y4H3X9)
  L-valine + 2-oxoglutarate = 3-methyl-2-oxobutanoate + L-glutamate [RHEA:24813]
  L-isoleucine + 2-oxoglutarate = (S)-3-methyl-2-oxopentanoate + L-glutamate [RHEA:24801]
  L-leucine + 2-oxoglutarate = 4-methyl-2-oxopentanoate + L-glutamate [RHEA:18321]
